IGLV1-50
Organism: Homo sapiens
Evidence: text mining, prediction, high-throughput screens or automatic expansion of pathway diagrams; not curated as such by hand
Identifier: A0A075B6I6
Protein name: Probable non-functional immunoglobulin lambda variable 1-50

Text-mined or predicted regulation:
1. Transcription factors without a cited paper, each regulates transcription of IGLV1-50: EGR1 [PAZAR, DoRothEA confidence D]

Intercellular roles and location: cell surface, ecm, extracellular, plasma membrane, secreted